Alginate biosynthesis in Xanthomarina maritima

Class: Glycan biosynthesis. Proteins placed by automatic annotation (unreviewed entries).

Other members. Genes: FVF61_05780 (A0A5D0GCL8)
